Organism: Psychrobacillus glaciei PB01, genome GCF_008973485.1 (Bacilli); 33 of 33 orthologous groups of one pathway present.

- RplA, Ribosomal protein L1 (COG0081): PB01_RS19725 (WP_151701747.1, 230 aa)
- RplB, Ribosomal protein L2 (COG0090): PB01_RS19645 (WP_151701732.1, 276 aa)
- RplC, Ribosomal protein L3 (COG0087): PB01_RS19660 (WP_151701735.1, 209 aa)
- RplD, Ribosomal protein L4 (COG0088): PB01_RS19655 (WP_151701734.1, 207 aa)
- RplE, Ribosomal protein L5 (COG0094): PB01_RS19600 (WP_151701726.1, 179 aa)
- RplF, Ribosomal protein L6P/L9E (COG0097): PB01_RS19585 (WP_151701723.1, 179 aa)
- RplI, Ribosomal protein L9 (COG0359): PB01_RS20510 (WP_151701883.1, 149 aa)
- RplJ, Ribosomal protein L10 (COG0244): PB01_RS19720 (WP_151701746.1, 166 aa)
- RplK, Ribosomal protein L11 (COG0080): PB01_RS19730 (WP_151701748.1, 141 aa)
- RplL, Ribosomal protein L7/L12 (COG0222): PB01_RS19715 (WP_151701745.1, 120 aa)
- RplM, Ribosomal protein L13 (COG0102): PB01_RS19500 (WP_151701708.1, 145 aa)
- RplN, Ribosomal protein L14 (COG0093): PB01_RS19610 (WP_053591327.1, 122 aa)
- RplO, Ribosomal protein L15 (COG0200): PB01_RS19565 (WP_151701719.1, 146 aa)
- RplP, Ribosomal protein L16/L10AE (COG0197): PB01_RS19625 (WP_151701729.1, 144 aa)
- RplQ, Ribosomal protein L17 (COG0203): PB01_RS19525 (WP_151701713.1, 126 aa)
- RplR, Ribosomal protein L18 (COG0256): PB01_RS19580 (WP_151701722.1, 119 aa)
- RplS, Ribosomal protein L19 (COG0335): PB01_RS06520 (WP_151699453.1, 114 aa)
- RplT, Ribosomal protein L20 (COG0292): PB01_RS12820 (WP_151700570.1, 119 aa)
- RplU, Ribosomal protein L21 (COG0261): PB01_RS12240 (WP_151700462.1, 102 aa)
- RplV, Ribosomal protein L22 (COG0091): PB01_RS19635 (WP_151701731.1, 114 aa)
- RplW, Ribosomal protein L23 (COG0089): PB01_RS19650 (WP_151701733.1, 94 aa)
- RplX, Ribosomal protein L24 (COG0198): PB01_RS19605 (WP_151701727.1, 102 aa)
- RplY, Ribosomal protein L25 (general stress protein Ctc) (COG1825): PB01_RS00280 (WP_225986120.1, 200 aa)
- RpmA, Ribosomal protein L27 (COG0211): PB01_RS12230 (WP_090564003.1, 96 aa)
- RpmB, Ribosomal protein L28 (COG0227): PB01_RS06420 (WP_151699434.1, 62 aa)
- RpmC, Ribosomal protein L29 (COG0255): PB01_RS19620 (WP_090567840.1, 66 aa)
- RpmD, Ribosomal protein L30/L7E (COG1841): PB01_RS19570 (WP_151701720.1, 60 aa)
- RpmE, Ribosomal protein L31 (COG0254): PB01_RS03310 (WP_151698869.1, 71 aa)
- RpmF, Ribosomal protein L32 (COG0333): PB01_RS05725 (WP_053590111.1, 57 aa)
- RpmG, Ribosomal protein L33 (COG0267): PB01_RS11615 (WP_093265860.1, 49 aa), PB01_RS19745 (WP_151701751.1, 49 aa)
- RpmH, Ribosomal protein L34 (COG0230): PB01_RS20620 (WP_151701902.1, 44 aa)
- RpmI, Ribosomal protein L35 (COG0291): PB01_RS12825 (WP_151700571.1, 66 aa)
- RpmJ, Ribosomal protein L36 (COG0257): PB01_RS19545 (WP_003247619.1, 37 aa)

Pathway or system: Ribosome 50S subunit.
